Ubiquinone biosynthesis in Hydnomerulius pinastri MD-312

Class: Cofactor biosynthesis. Proteins placed by automatic annotation (unreviewed entries).

Member: 2-methoxy-6-polyprenyl-1,4-benzoquinol methylase (EC 2.1.1.201). Genes: COQ5 (HYDPIDRAFT_154048, A0A0C9VFX4)
  a 2-methoxy-6-(all-trans-polyprenyl)benzene-1,4-diol + S-adenosyl-L-methionine = a 5-methoxy-2-methyl-3-(all-trans-polyprenyl)benzene-1,4-diol + S-adenosyl-L-homocysteine + H(+) [RHEA:28286]
Member: 2-methoxy-6-polyprenylphenol 4-hydroxylase (EC 1.14.15.46); 4-hydroxy-3-polyprenylbenzoate 5-hydroxylase (EC 1.14.15.45). Genes: COQ6 (HYDPIDRAFT_89241, A0A0C9WAU0)
  a 2-methoxy-6-(all-trans-polyprenyl)phenol + 2 reduced [2Fe-2S]-[ferredoxin] + O2 + 2 H(+) = a 2-methoxy-6-(all-trans-polyprenyl)benzene-1,4-diol + 2 oxidized [2Fe-2S]-[ferredoxin] + H2O [RHEA:81183]
  a 4-hydroxy-3-(all-trans-polyprenyl)benzoate + 2 reduced [2Fe-2S]-[ferredoxin] + O2 + 2 H(+) = a 3,4-dihydroxy-5-(all-trans-polyprenyl)benzoate + 2 oxidized [2Fe-2S]-[ferredoxin] + H2O [RHEA:81195]
